# Coenzyme metabolism > iron-sulfur cluster assembly machinery > cytosolic CIA system > assembly phase > scaffold protein (NBP35)

Organism: Coffea canephora
Source: MapMan bin assignment (PLAZA 5.0)

Genes assigned to this bin (2):
- Cc00_g01950
- Cc00_g03690

Identifier: 7.11.3.1.2
Parent bin: Coenzyme metabolism > iron-sulfur cluster assembly machinery > cytosolic CIA system > assembly phase
